Beta-carotene biosynthesis in Fusarium circinatum

Class: Carotenoid biosynthesis. Proteins placed by automatic annotation (unreviewed entries).

Member: lycopene beta-cyclase (EC 5.5.1.19); 15-cis-phytoene synthase (EC 2.5.1.32). Genes: FCIRC_4151 (A0A8H5UAK4)
  gamma-carotene = all-trans-beta-carotene [RHEA:32239]
  all-trans-lycopene = gamma-carotene [RHEA:32219]
  2 (2E,6E,10E)-geranylgeranyl diphosphate = 15-cis-phytoene + 2 diphosphate [RHEA:34475]
